FAD biosynthesis in Luteimonas aestuarii

Class: Cofactor biosynthesis. Proteins placed by automatic annotation (unreviewed entries).

Sub-pathway: FAD from FMN
Step 1 of 1: FAD synthase (EC 2.7.7.2); riboflavin kinase (EC 2.7.1.26). Genes: E2F46_01970 (A0A4R5U4K9)
  FMN + ATP + H(+) = FAD + diphosphate [RHEA:17237]
  riboflavin + ATP = FMN + ADP + H(+) [RHEA:14357]
